Organism: Setaria viridis
Source: MapMan bin assignment (PLAZA 5.0)

Genes assigned to this bin (1):
- LOC117860472 (peroxisomal ATPase PEX1)

MapMan bin: Protein translocation > peroxisome > importomer translocation system > receptor export system > Pex1-Pex6 subcomplex > component Pex1
Identifier: 23.4.1.5.1.1
Parent bin: Protein translocation > peroxisome > importomer translocation system > receptor export system > Pex1-Pex6 subcomplex
